Transport in Nitrosococcus watsonii C 113
Subsystem of EMBL GEMs Nitrosococcus watsonii C 113, a genome-scale metabolic model of Nitrosococcus watsonii C 113. It holds 45 reactions and 28 genes.
The model file names no subsystems; reactions are grouped by the subsystem or pathway that their identifiers have in BiGG, VMH, KEGG or MetaCyc, so a group may be only a fragment of its pathway.

- H+ [extracellular space] + 2-Phosphoglycolate [extracellular space] <-> 2-Phosphoglycolate [cytosol] + H+ [cytosol]. 2 Phosphoglycolate transport inout via proton symport, no gene assigned.
- L-Aspartate [extracellular space] + H+ [extracellular space] <-> L-Aspartate [cytosol] + H+ [cytosol]. L aspartate reversible transport via proton symport, encoded by WP_013220358.1.
- Beta-Alanine [extracellular space] + H+ [extracellular space] -> Beta-Alanine [cytosol] + H+ [cytosol]. Beta Alanine transport in via proton symport, no gene assigned.
- H+ [extracellular space] + R R 2 3 Butanediol [extracellular space] -> H+ [cytosol] + R R 2 3 Butanediol [cytosol]. Butanediol transport inout via proton symport, no gene assigned.
- Cadmium [cytosol] + H+ [extracellular space] + Potassium [extracellular space] -> H+ [cytosol] + Potassium [cytosol] + Cadmium [extracellular space]. Cadminum transport out via antiport, no gene assigned.
- ATP [cytosol] + H2O [cytosol] + Choline [extracellular space] -> ADP [cytosol] + Choline [cytosol] + H+ [cytosol] + Phosphate [cytosol]. Choline transport via ABC system, encoded by WP_002812914.1 and WP_013221510.1.
- Citrate [extracellular space] + H+ [extracellular space] + Mn2+ [extracellular space] -> Citrate [cytosol] + H+ [cytosol] + Mn2+ [cytosol]. Citrate transport in via Mn complex, no gene assigned.
- Citrate [extracellular space] + H+ [extracellular space] + Nickel [extracellular space] -> Citrate [cytosol] + H+ [cytosol] + Nickel [cytosol]. Citrate transport in via Ni complex, no gene assigned.
- CoA [extracellular space] <-> CoA [cytosol]. COAt, no gene assigned.
- Co2+ [cytosol] <-> Co2+ [extracellular space]. Cobalt (Co+2) transport via diffusion (extracellular to cytoplasm), encoded by WP_013220645.1.
- ATP [cytosol] + H2O [cytosol] + L-Carnitine [extracellular space] -> ADP [cytosol] + L-Carnitine [cytosol] + H+ [cytosol] + Phosphate [cytosol]. L-carnitine transport via ABC system, encoded by WP_002812914.1 and WP_013221510.1.
- Cytosine [extracellular space] + H+ [extracellular space] -> Cytosine [cytosol] + H+ [cytosol]. Cytosine transport in via proton symport, no gene assigned.
- ATP [cytosol] + Cu2+ [cytosol] + H2O [cytosol] -> ADP [cytosol] + H+ [cytosol] + Phosphate [cytosol] + Cu2+ [extracellular space]. Copper export via ATPase (EC 3.6.3.4), encoded by WP_013220387.1 or WP_013220587.1 or WP_013221720.1.
- H+ [extracellular space] + Diacetyl [cytosol] -> H+ [cytosol] + Diacetyl [extracellular space]. Diacetyl transport out via proton antiport, no gene assigned.
- D-Alanine [extracellular space] + H+ [extracellular space] <-> D-Alanine [cytosol] + H+ [cytosol]. D-alanine transport via proton symport, encoded by WP_013221625.1.
- Dodecanoate (n-C12:0) [periplasm] + H+ [periplasm] -> Dodecanoate (n-C12:0) [cytosol] + H+ [cytosol]. Dodecanoate transport via proton symport, encoded by WP_013221491.1.
- H+ [extracellular space] + D-Serine [extracellular space] <-> H+ [cytosol] + D-Serine [cytosol]. D-serine transport via proton symport, encoded by WP_013221625.1.
- ATP [cytosol] + H2O [cytosol] + Fe2+ [extracellular space] -> ADP [cytosol] + Fe2+ [cytosol] + H+ [cytosol] + Phosphate [cytosol]. Iron (II) transport via ABC system, encoded by WP_013219601.1.
- Formate [extracellular space] + H+ [extracellular space] -> Formate [cytosol] + H+ [cytosol]. Formate transport in via proton symport, encoded by WP_041350813.1.
- Phosphoenolpyruvate [cytosol] + D-Fructose [extracellular space] -> D-Fructose 1-phosphate [cytosol] + Pyruvate [cytosol]. D-fructose transport via PEP:Pyr PTS, encoded by WP_013219374.1.
- ATP [cytosol] + H2O [cytosol] + D-Glucose [extracellular space] -> ADP [cytosol] + D-Glucose [cytosol] + H+ [cytosol] + Phosphate [cytosol]. D-glucose transport via ABC system (EC 3.6.3.17), encoded by WP_013219461.1 and WP_013219462.1 and WP_041350395.1.
- L-Glutamate [extracellular space] + H+ [extracellular space] <-> L-Glutamate [cytosol] + H+ [cytosol]. L glutamate transport via proton symport  reversible, encoded by WP_013220358.1.
- L-Glutamate [extracellular space] + Sodium [extracellular space] -> L-Glutamate [cytosol] + Sodium [cytosol]. Na+/glutamate symport, encoded by WP_013220358.1.
- ATP [cytosol] + H2O [cytosol] + Glycine betaine [extracellular space] -> ADP [cytosol] + Glycine betaine [cytosol] + H+ [cytosol] + Phosphate [cytosol]. Glycine betaine transport via ABC system, encoded by WP_002812914.1 and WP_013221510.1.
- Glycine betaine [extracellular space] + H+ [extracellular space] <-> Glycine betaine [cytosol] + H+ [cytosol]. Glycine betaine transport via proton symport, reversible, encoded by WP_013219902.1.
- Glycogen [extracellular space] -> Glycogen [cytosol]. Glycogen transport in, no gene assigned.
- H+ [periplasm] + Hexadecanoate (n-C16:0) [periplasm] -> H+ [cytosol] + Hexadecanoate (n-C16:0) [cytosol]. Hexadecanoate transport via proton symport, encoded by WP_013219197.1.
- H+ [extracellular space] + Myo-Inositol [extracellular space] <-> H+ [cytosol] + Myo-Inositol [cytosol]. Inositol transport in via proton symport, no gene assigned.
- L-Lactate [cytosol] + Sodium [cytosol] + 2 H+ [extracellular space] + L-Malate [extracellular space] -> 2 H+ [cytosol] + L-Malate [cytosol] + L-Lactate [extracellular space] + Sodium [extracellular space]. Malate HNa lactate antiporter, encoded by WP_013220000.1.
- ATP [cytosol] + H2O [cytosol] + Maltose [extracellular space] -> ADP [cytosol] + H+ [cytosol] + Maltose [cytosol] + Phosphate [cytosol]. Maltose transport via ABC system (EC 3.6.3.19), encoded by WP_013219461.1 and WP_013219462.1 and WP_041350395.1.
- ATP [cytosol] + H2O [cytosol] + Maltoheptaose [extracellular space] -> ADP [cytosol] + H+ [cytosol] + Maltoheptaose [cytosol] + Phosphate [cytosol]. MALTHPabc, encoded by WP_013219461.1 and WP_013219462.1 and WP_041350395.1.
- Magnesium [extracellular space] -> Magnesium [cytosol]. Magnesium transport in/out via permease (no H+), encoded by WP_013219368.1 or WP_013220645.1 or WP_049773057.1.
- H+ [periplasm] + Octadecanoate (n-C18:0) [periplasm] -> H+ [cytosol] + Octadecanoate (n-C18:0) [cytosol]. Octadecanoate transport via proton symport, encoded by WP_013219382.1.
- H+ [periplasm] + Octadecenoate (n-C18:1) [periplasm] -> H+ [cytosol] + Octadecenoate (n-C18:1) [cytosol]. Octadecenoate transport via proton symport, encoded by WP_013219382.1.
- H+ [extracellular space] + Phenylacetic acid [extracellular space] <-> H+ [cytosol] + Phenylacetic acid [cytosol]. PACt2r, no gene assigned.
- H2O [cytosol] + Sodium [cytosol] + Diphosphate [cytosol] -> H+ [cytosol] + 2 Phosphate [cytosol] + Sodium [extracellular space]. Inorganic diphosphatase (sodium translocation), encoded by WP_013220665.1.
- ATP [cytosol] + H2O [cytosol] + L-Proline [extracellular space] -> ADP [cytosol] + H+ [cytosol] + Phosphate [cytosol] + L-Proline [cytosol]. L-proline transport via ABC system, encoded by WP_002812914.1 and WP_013221510.1.
- ATP [cytosol] + H2O [cytosol] + D-Ribose [extracellular space] -> ADP [cytosol] + H+ [cytosol] + Phosphate [cytosol] + D-Ribose [cytosol]. D-ribose transport via ABC system (EC 3.6.3.17), encoded by WP_013219461.1 and WP_013219462.1 and WP_041350395.1.
- 3 H+ [cytosol] + NAD+ [cytosol] + Ferredoxin (reduced form 4:2) [cytosol] -> NADH [cytosol] + 2 H+ [extracellular space] + Ferredoxin (oxidized form 4:2) [cytosol]. Ferredoxin:NAD oxidoreductase ( 2 protons traslocation), encoded by WP_013220793.1 and WP_013220794.1 and WP_013220795.1 and WP_013220796.1 and WP_013220797.1 and WP_013220989.1.
- H+ [periplasm] + Spermidine [periplasm] -> H+ [cytosol] + Spermidine [cytosol]. Spermidine transport in via proton symport, no gene assigned.
- Sulfur [extracellular space] <-> Sulfur [cytosol]. Sulfur diffusion, spontaneous (no gene).
- ATP [cytosol] + H2O [cytosol] + Trehalose [extracellular space] -> ADP [cytosol] + H+ [cytosol] + Phosphate [cytosol] + Trehalose [cytosol]. Trehalose  transport via ABC system, encoded by WP_013219461.1 and WP_013219462.1 and WP_041350395.1.
- Phosphoenolpyruvate [cytosol] + Trehalose [extracellular space] -> Pyruvate [cytosol] + Alpha,alpha'-Trehalose 6-phosphate [cytosol]. Trehalose transport via PEP:Pyr PTS (EC 2.7.1.69), no gene assigned.
- H+ [periplasm] + Tetradecanoate (n-C14:0) [periplasm] -> H+ [cytosol] + Tetradecanoate (n-C14:0) [cytosol]. Tetradecanoate transport via proton symport, encoded by WP_013221491.1.
- ATP [cytosol] + H2O [cytosol] + D-Xylose [extracellular space] -> ADP [cytosol] + H+ [cytosol] + Phosphate [cytosol] + D-Xylose [cytosol]. D-xylose transport via ABC system, encoded by WP_013219461.1 and WP_013219462.1 and WP_041350395.1.